Ergothioneine biosynthesis in Saccharopolyspora flava

Class: Amino-acid biosynthesis. Proteins placed by automatic annotation (unreviewed entries).

Member: glutamate--cysteine ligase (EC 6.3.2.2). Genes: egtA (SAMN05660874_04976, A0A1I6UJR6)
  L-cysteine + L-glutamate + ATP = gamma-L-glutamyl-L-cysteine + ADP + phosphate + H(+) [RHEA:13285]
Member: L-histidine N(alpha)-methyltransferase (EC 2.1.1.44). Genes: egtD (SAMN05660874_04979, A0A1I6UK05)
  L-histidine + 3 S-adenosyl-L-methionine = hercynine + 3 S-adenosyl-L-homocysteine + 3 H(+) [RHEA:38471]
Member: gamma-glutamyl hercynylcysteine S-oxide synthase (EC 1.14.99.50). Genes: egtB (SAMN05660874_04977, A0A1I6UJK1)
  gamma-L-glutamyl-L-cysteine + hercynine + O2 = gamma-L-glutamyl-hercynylcysteine S-oxide + H2O [RHEA:42672]
Member: gamma-glutamyl hercynylcysteine S-oxide hydrolase (EC 3.5.1.118). Genes: egtC (SAMN05660874_04978, A0A1I6UJL4)
  gamma-L-glutamyl-hercynylcysteine S-oxide + H2O = S-(hercyn-2-yl)-L-cysteine S-oxide + L-glutamate [RHEA:42684]
